L-histidine degradation into L-glutamate in Komagataeibacter europaeus

Class: Amino-acid degradation. Proteins placed by automatic annotation (unreviewed entries).

Sub-pathway: N-formimidoyl-L-glutamate from L-histidine
Step 1 of 3: histidine ammonia-lyase (EC 4.3.1.3). Genes: hutH4 (KOEU_20930, A0A0M0EGG4)
  L-histidine = trans-urocanate + NH4(+) [RHEA:21232]
Step 2 of 3: urocanate hydratase (EC 4.2.1.49). Genes: hutU2 (KOEU_20940, A0A0M0EHD5), hutU1 (KOEU_05300, A0A0M0EKR8)
  4-imidazolone-5-propanoate = trans-urocanate + H2O [RHEA:13101]
Step 3 of 3: imidazolonepropionase (EC 3.5.2.7). Genes: hutI (KOEU_21120, A0A0M0EGH4)
  4-imidazolone-5-propanoate + H2O = N-formimidoyl-L-glutamate [RHEA:23660]
